A KEGG organism pathway
Organism: Rhizobium acidisoli (Prokaryotes > Bacteria > Alphaproteobacteria > Rhizobium)
Projected from a reference pathway through KEGG orthologs, so not all of it need apply to this organism.

## Interactions and regulation (reference wiring, genes placed by orthology)
- Key: -> activation, -| inhibition, => induced expression, =| repressed expression, --- binding, -+- dissociation, ..> indirect effect, -/- lost interaction, ... state change.
- nifS/CO657_09550 [iscS] -> sseA
- nifS/CO657_09550 [iscS] -> CO657_18520 [tusA]
- moaD -> CO657_05735 [MOCS2B]

## Genes
- CO657_09550: cysteine desulfurase [K04487; EC 2.8.1.7]
- nifS (CO657_25105): cysteine desulfurase NifS [K04487; EC 2.8.1.7]
- sseA (CO657_07295): 3-mercaptopyruvate sulfurtransferase [K01011; EC 2.8.1.1, 2.8.1.2]
- CO657_18520: sulfurtransferase TusA family protein [K04085; EC 2.8.1.-]
- mnmA (CO657_16410): tRNA 2-thiouridine(34) synthase MnmA [K00566; EC 2.8.1.13]
- CO657_05735: molybdenum cofactor biosynthesis protein MoaE [K03635; EC 2.8.1.12]
- moaA (CO657_10180): GTP 3',8-cyclase MoaA [K03639; EC 4.1.99.22]
- moaD (CO657_05740): molybdopterin converting factor subunit 1 [K03636]
- moaC (CO657_09150): cyclic pyranopterin monophosphate synthase MoaC [K03637; EC 4.6.1.17]
- moaB (CO657_02690): molybdenum cofactor biosynthesis protein B [K03638; EC 2.7.7.75]
- thiS (CO657_22730): sulfur carrier protein ThiS [K03154]
- thiS (CO657_33120): sulfur carrier protein ThiS [K03154]

This pathway is Sulfur relay system - Rhizobium acidisoli.
KEGG pathway rad04122
Class: Genetic Information Processing > Folding, sorting and degradation
